Pathway: Efferocytosis - Affinundibacterium cyanobacteriorum
KEGG pathway ucy04148
Organism: Affinundibacterium cyanobacteriorum (Prokaryotes > Bacteria > Betaproteobacteria > Affinundibacterium)
Genes are placed on KEGG's reference pathway by orthology. The organism may not use every step.
Only part of this genome's gene assignments is listed here.
Class: Cellular Processes > Transport and catabolism

Genes
- rocF (RF679_16030): arginase [K01476; EC 3.5.3.1]
